One subsystem of EMBL GEMs Amycolatopsis mediterranei U32, a genome-scale metabolic model of Amycolatopsis mediterranei U32: 51 reactions and 43 genes.
The model file names no subsystems; reactions are grouped by the subsystem or pathway that their identifiers have in BiGG, VMH, KEGG or MetaCyc, so a group may be only a fragment of its pathway.

1. Acyl-CoA dehydrogenase (butanoyl-CoA), EC 1.3.99.3
   Butanoyl-CoA + FAD ⇌ Crotonoyl-CoA + FADH2  (cytosol)
   Genes: YP_003763297.1 or YP_003764349.1 or YP_003764620.1 or YP_003764676.1 or YP_003766013.1 or YP_003770011.1 or YP_003770465.1 or YP_003771287.1

2. 3-hydroxyacyl-CoA dehydratase (3-hydroxybutanoyl-CoA), EC 4.2.1.55
   (S)-3-Hydroxybutanoyl-CoA ⇌ Crotonoyl-CoA + H2O  (cytosol)
   Genes: YP_003763279.1 or YP_003763828.1 or YP_003764827.1 or YP_003765574.1 or YP_003766012.1 or YP_003766043.1

3. Acyl-CoA dehydrogenase (hexanoyl-CoA), EC 1.3.99.3
   FAD + Hexanoyl-CoA (n-C6:0CoA) ⇌ FADH2 + Trans-Hex-2-enoyl-CoA  (cytosol)
   Genes: YP_003763297.1 or YP_003764349.1 or YP_003764620.1 or YP_003764676.1 or YP_003766013.1 or YP_003770011.1 or YP_003770465.1 or YP_003771287.1

4. 3-hydroxyacyl-CoA dehydratase (3-hydroxyhexanoyl-CoA), EC 4.2.1.74
   (S)-3-Hydroxyhexanoyl-CoA ⇌ H2O + Trans-Hex-2-enoyl-CoA  (cytosol)
   Genes: YP_003763279.1 or YP_003763828.1 or YP_003764827.1 or YP_003765574.1 or YP_003766012.1 or YP_003766043.1

5. Acyl-CoA dehydrogenase (octanoyl-CoA), EC 1.3.99.3
   FAD + Octanoyl-CoA (n-C8:0CoA) ⇌ FADH2 + Trans-Oct-2-enoyl-CoA  (cytosol)
   Genes: YP_003763297.1 or YP_003764349.1 or YP_003764620.1 or YP_003766013.1 or YP_003770011.1 or YP_003770465.1 or YP_003771287.1

6. 3-hydroxyacyl-CoA dehydratase (3-hydroxyoctanoyl-CoA), EC 4.2.1.74
   (S)-3-Hydroxyoctanoyl-CoA ⇌ H2O + Trans-Oct-2-enoyl-CoA  (cytosol)
   Genes: YP_003763279.1 or YP_003763828.1 or YP_003764827.1 or YP_003765574.1 or YP_003766012.1 or YP_003766043.1

7. Acyl-CoA dehydrogenase (dodecanoyl-CoA), EC 1.3.99.3
   Dodecanoyl-CoA (n-C12:0CoA) + FAD → Trans-Dodec-2-enoyl-CoA + FADH2  (cytosol)
   Genes: YP_003763297.1 or YP_003764349.1 or YP_003764620.1 or YP_003766013.1 or YP_003770011.1 or YP_003770465.1 or YP_003771287.1

8. 3-hydroxyacyl-CoA dehydratase (3-hydroxydodecanoyl-CoA), EC 4.2.1.74
   (S)-3-Hydroxydodecanoyl-CoA ⇌ Trans-Dodec-2-enoyl-CoA + H2O  (cytosol)
   Genes: YP_003763279.1 or YP_003763828.1 or YP_003764827.1 or YP_003765574.1 or YP_003766012.1 or YP_003766043.1

9. Acyl-CoA dehydrogenase (tetradecanoyl-CoA), EC 1.3.99.3
   FAD + Tetradecanoyl-CoA (n-C14:0CoA) ⇌ FADH2 + Trans-Tetradec-2-enoyl-CoA  (cytosol)
   Genes: YP_003763297.1 or YP_003764349.1 or YP_003764620.1 or YP_003766013.1 or YP_003770011.1 or YP_003770465.1 or YP_003771287.1

10. 3-cis-2-trans-enoyl-CoA isomerase, EC 5.3.3.8
   Tetradecenoyl-CoA (n-C14:1CoA) ⇌ Trans-Tetradec-2-enoyl-CoA  (cytosol)
   Genes: YP_003763279.1 or YP_003763828.1 or YP_003765574.1 or YP_003766012.1 or YP_003766043.1

11. 3-hydroxyacyl-CoA dehydratase (3-hydroxytetradecanoyl-CoA), EC 4.2.1.74
   (S)-3-Hydroxytetradecanoyl-CoA ⇌ H2O + Trans-Tetradec-2-enoyl-CoA  (cytosol)
   Genes: YP_003763279.1 or YP_003763828.1 or YP_003764827.1 or YP_003765574.1 or YP_003766012.1 or YP_003766043.1

12. Acyl-CoA dehydrogenase (octadecanoyl-CoA)
   FAD + Stearoyl-CoA (n-C18:0CoA) ⇌ FADH2 + Trans-Octadec-2-enoyl-CoA  (cytosol)
   Genes: YP_003763297.1 or YP_003764349.1 or YP_003764620.1 or YP_003766013.1 or YP_003770011.1 or YP_003770465.1 or YP_003771287.1

13. 3-cis-2-trans-enoyl-CoA isomerase, EC 5.3.3.8
   Octadecenoyl-CoA (n-C18:1CoA) ⇌ Trans-Octadec-2-enoyl-CoA  (cytosol)
   Genes: YP_003763279.1 or YP_003763828.1 or YP_003765574.1 or YP_003766012.1 or YP_003766043.1

14. 3-hydroxyacyl-CoA dehydratase (3-hydroxyoctadecanoyl-CoA), EC 4.2.1.134
   (S)-3-Hydroxyoctadecanoyl-CoA ⇌ H2O + Trans-Octadec-2-enoyl-CoA  (cytosol)
   Genes: YP_003763279.1 or YP_003763828.1 or YP_003764827.1 or YP_003765574.1 or YP_003766012.1 or YP_003766043.1

15. 3-cis-2-trans-enoyl-CoA isomerase, EC 5.3.3.8
   Hexadecenoyl-CoA (n-C16:1CoA) ⇌ Trans-Hexadec-2-enoyl-CoA  (cytosol)
   Genes: YP_003763279.1 or YP_003763828.1 or YP_003765574.1 or YP_003766012.1 or YP_003766043.1

16. Acyl-CoA dehydrogenase (hexadecanoyl-CoA), EC 1.3.99.3
   FAD + Palmitoyl-CoA (n-C16:0CoA) ⇌ FADH2 + Trans-Hexadec-2-enoyl-CoA  (cytosol)
   Genes: YP_003763297.1 or YP_003764349.1 or YP_003764620.1 or YP_003766013.1 or YP_003770011.1 or YP_003770465.1 or YP_003771287.1

17. 3-hydroxyacyl-CoA dehydratase (3-hydroxyhexadecanoyl-CoA), EC 4.2.1.74
   (S)-3-Hydroxyhexadecanoyl-CoA ⇌ H2O + Trans-Hexadec-2-enoyl-CoA  (cytosol)
   Genes: YP_003763279.1 or YP_003763828.1 or YP_003764827.1 or YP_003765574.1 or YP_003766012.1 or YP_003766043.1

18. Acetyl-CoA C-acetyltransferase, EC 2.3.1.9
   2 Acetyl-CoA ⇌ Acetoacetyl-CoA + CoA  (cytosol)
   Genes: YP_003763793.1 or YP_003764071.1 or YP_003766017.1 or YP_003766033.1 or YP_003766785.1 or YP_003769309.1 or YP_003769319.1 or YP_003771325.1

19. 3-hydroxyacyl-CoA dehydrogenase (acetoacetyl-CoA), EC 1.1.1.35
   Acetoacetyl-CoA + H+ + NADH ⇌ (S)-3-Hydroxybutanoyl-CoA + NAD+  (cytosol)
   Genes: YP_003764827.1 or YP_003766933.1 or YP_003769398.1 or YP_003769855.1

20. 3-hydroxyacyl-CoA dehydrogenase (acetoacetyl-CoA), EC 1.1.1.35
   (S)-3-Hydroxybutanoyl-CoA + NAD+ → Acetoacetyl-CoA + H+ + NADH  (cytosol)
   Genes: YP_003762330.1 or YP_003764827.1

21. 3-ketoacyl-CoA thiolase, EC 2.3.1.9
   Acetoacetyl-CoA + CoA → 2 Acetyl-CoA  (cytosol)
   Genes: YP_003766785.1 or YP_003771325.1

22. Acetyl-CoA C-acyltransferase (butanoyl-CoA) (r), EC 2.3.1.9
   Acetyl-CoA + Butanoyl-CoA ⇌ 3-Oxohexanoyl-CoA + CoA  (cytosol)
   Genes: YP_003766785.1 or YP_003770213.1 or YP_003771325.1

23. 3-hydroxyacyl-CoA dehydrogenase (3-oxohexanoyl-CoA), EC 1.1.1.35
   3-Oxohexanoyl-CoA + H+ + NADH ⇌ (S)-3-Hydroxyhexanoyl-CoA + NAD+  (cytosol)
   Genes: YP_003764827.1 or YP_003766933.1 or YP_003769398.1 or YP_003769855.1

24. 3-hydroxyacyl-CoA dehydrogenase (3-oxohexanoyl-CoA), EC 1.1.1.35
   (S)-3-Hydroxyhexanoyl-CoA + NAD+ → 3-Oxohexanoyl-CoA + H+ + NADH  (cytosol)
   Genes: YP_003762330.1 or YP_003764827.1

25. Acetyl-CoA C-acyltransferase (hexanoyl-CoA) (r), EC 2.3.1.9
   Acetyl-CoA + Hexanoyl-CoA (n-C6:0CoA) ⇌ 3-Oxooctanoyl-CoA + CoA  (cytosol)
   Genes: YP_003766785.1 or YP_003770213.1 or YP_003771325.1

26. 3-hydroxyacyl-CoA dehydrogenase (3-oxooctanoyl-CoA), EC 1.1.1.35
   3-Oxooctanoyl-CoA + H+ + NADH ⇌ (S)-3-Hydroxyoctanoyl-CoA + NAD+  (cytosol)
   Genes: YP_003764827.1 or YP_003766933.1 or YP_003769398.1 or YP_003769855.1

27. 3-hydroxyacyl-CoA dehydrogenase (3-oxooctanoyl-CoA), EC 1.1.1.35
   (S)-3-Hydroxyoctanoyl-CoA + NAD+ → 3-Oxooctanoyl-CoA + H+ + NADH  (cytosol)
   Genes: YP_003762330.1 or YP_003764827.1

28. Acetyl-CoA C-acyltransferase (octanoyl-CoA) (r), EC 2.3.1.9
   Acetyl-CoA + Octanoyl-CoA (n-C8:0CoA) ⇌ 3-Oxodecanoyl-CoA + CoA  (cytosol)
   Genes: YP_003766785.1 or YP_003770213.1 or YP_003771325.1

29. 3-hydroxyacyl-CoA dehydrogenase (3-oxodecanoyl-CoA), EC 1.1.1.35
   3-Oxodecanoyl-CoA + H+ + NADH ⇌ (S)-3-Hydroxydecanoyl-CoA + NAD+  (cytosol)
   Genes: YP_003764827.1 or YP_003766933.1 or YP_003769398.1 or YP_003769855.1

30. 3-hydroxyacyl-CoA dehydratase (3-hydroxydecanoyl-CoA), EC 4.2.1.74
   (S)-3-Hydroxydecanoyl-CoA ⇌ Trans-Dec-2-enoyl-CoA + H2O  (cytosol)
   Genes: YP_003763279.1 or YP_003763828.1 or YP_003764827.1 or YP_003765574.1 or YP_003766012.1 or YP_003766043.1

31. Acyl-CoA dehydrogenase (decanoyl-CoA), EC 1.3.99.3
   Decanoyl-CoA (n-C10:0CoA) + FAD ⇌ Trans-Dec-2-enoyl-CoA + FADH2  (cytosol)
   Genes: YP_003763297.1 or YP_003764349.1 or YP_003764620.1 or YP_003766013.1 or YP_003770011.1 or YP_003770465.1 or YP_003771287.1

32. 3-hydroxyacyl-CoA dehydrogenase (3-oxodecanoyl-CoA), EC 1.1.1.35
   (S)-3-Hydroxydecanoyl-CoA + NAD+ → 3-Oxodecanoyl-CoA + H+ + NADH  (cytosol)
   Genes: YP_003762330.1 or YP_003764827.1

33. Acetyl-CoA C-acyltransferase (dodecanoyl-CoA) (r), EC 2.3.1.9
   Acetyl-CoA + Dodecanoyl-CoA (n-C12:0CoA) ⇌ 3-Oxotetradecanoyl-CoA + CoA  (cytosol)
   Genes: YP_003766785.1 or YP_003771325.1

34. 3-hydroxyacyl-CoA dehydrogenase (3-oxotetradecanoyl-CoA), EC 1.1.1.35
   3-Oxotetradecanoyl-CoA + H+ + NADH ⇌ (S)-3-Hydroxytetradecanoyl-CoA + NAD+  (cytosol)
   Genes: YP_003764827.1 or YP_003766933.1 or YP_003769398.1 or YP_003769855.1

35. 3-hydroxyacyl-CoA dehydrogenase (3-oxotetradecanoyl-CoA), EC 1.1.1.35
   (S)-3-Hydroxytetradecanoyl-CoA + NAD+ → 3-Oxotetradecanoyl-CoA + H+ + NADH  (cytosol)
   Genes: YP_003762330.1 or YP_003764827.1

36. Acetyl-CoA C-acyltransferase (tetradecanoyl-CoA) (r), EC 2.3.1.9
   Acetyl-CoA + Tetradecanoyl-CoA (n-C14:0CoA) ⇌ 3-Oxohexadecanoyl-CoA + CoA  (cytosol)
   Genes: YP_003766785.1 or YP_003770213.1 or YP_003771325.1

37. 3-hydroxyacyl-CoA dehydrogenase (3-oxohexadecanoyl-CoA), EC 1.1.1.35
   3-Oxohexadecanoyl-CoA + H+ + NADH ⇌ (S)-3-Hydroxyhexadecanoyl-CoA + NAD+  (cytosol)
   Genes: YP_003764827.1 or YP_003766933.1 or YP_003769398.1 or YP_003769855.1

38. 3-hydroxyacyl-CoA dehydrogenase (3-oxohexadecanoyl-CoA), EC 1.1.1.35
   (S)-3-Hydroxyhexadecanoyl-CoA + NAD+ → 3-Oxohexadecanoyl-CoA + H+ + NADH  (cytosol)
   Genes: YP_003762330.1 or YP_003764827.1

39. Acetyl-CoA acyltransferase (hexadecanoyl-CoA), (r)
   3-Oxooctadecanoyl-CoA + CoA ⇌ Acetyl-CoA + Palmitoyl-CoA (n-C16:0CoA)  (cytosol)
   Genes: YP_003766785.1 or YP_003771325.1

40. Acetyl-CoA carboxylase, EC 6.4.1.2
   Acetyl-CoA + ATP + Bicarbonate → ADP + H+ + Malonyl-CoA + Phosphate  (cytosol)
   Genes: YP_003762967.1 and YP_003763167.1

41. Malonyl-CoA-ACP transacylase, EC 2.3.1.86
   Acyl carrier protein + Malonyl-CoA ⇌ CoA + Malonyl-[acyl-carrier protein]  (cytosol)
   Genes: YP_003764310.1 or (YP_003762810.1 and YP_003765809.1)

42. Beta-ketoacyl-ACP synthase, EC 2.3.1.86
   Acetyl-ACP + H+ + Malonyl-[acyl-carrier protein] → Acyl carrier protein + Acetoacetyl-ACP + CO2  (cytosol)
   Genes: YP_003762491.1 or YP_003765686.1 or YP_003766246.1 or YP_003767597.1 or (YP_003765686.1 and YP_003766188.1)

43. Acetyl-CoA ACP transacylase, EC 2.3.1.86
   Acyl carrier protein + Acetyl-CoA ⇌ Acetyl-ACP + CoA  (cytosol)
   Genes: YP_003762491.1 or YP_003765686.1 or YP_003766188.1 or (YP_003762491.1 and YP_003766224.1) or (YP_003762810.1 and YP_003765809.1) or (YP_003764308.1 and YP_003765816.1)

44. Beta-ketoacyl-ACP synthase (2), EC 2.3.1.180
   Acetyl-CoA + H+ + Malonyl-[acyl-carrier protein] → Acetoacetyl-ACP + CO2 + CoA  (cytosol)
   Genes: YP_003762491.1 or YP_003765686.1 or YP_003765816.1 or (YP_003765686.1 and YP_003766188.1)

45. 3-hydroxy-myristoyl-ACP synthesis
   Dodecanoyl-ACP (n-C12:0ACP) + 2 H+ + Malonyl-[acyl-carrier protein] + NADPH → (R)-3-Hydroxytetradecanoyl-[acyl-carrier protein] + Acyl carrier protein + CO2 + NADP+  (cytosol)
   Genes: (YP_003765686.1 and YP_003766221.1) or (YP_003764319.1 and YP_003765686.1 and YP_003766188.1) or (YP_003765686.1 and YP_003766188.1 and YP_003766221.1) or (YP_003765686.1 and YP_003766188.1 and YP_003769966.1)

46. Malonyl-ACP decarboxylase, EC 4.1.1.87
   H+ + Malonyl-[acyl-carrier protein] → Acetyl-ACP + CO2  (cytosol)
   Genes: YP_003762491.1 or YP_003765686.1

47. Acetyl-CoA C-acyltransferase (decanoyl-CoA) (r), EC 2.3.1.9
   3-Oxododecanoyl-CoA + CoA → Acetyl-CoA + Decanoyl-CoA (n-C10:0CoA)  (cytosol)
   Genes: YP_003766785.1 or YP_003771325.1

48. 3-hydroxyacyl-CoA dehydrogenase (3-oxododecanoyl-CoA), EC 1.1.1.35
   3-Oxododecanoyl-CoA + H+ + NADH ⇌ (S)-3-Hydroxydodecanoyl-CoA + NAD+  (cytosol)
   Genes: YP_003764827.1 or YP_003766933.1 or YP_003769398.1 or YP_003769855.1

49. 3-hydroxyacyl-CoA dehydrogenase (3-oxododecanoyl-CoA), EC 1.1.1.35
   (S)-3-Hydroxydodecanoyl-CoA + NAD+ → 3-Oxododecanoyl-CoA + H+ + NADH  (cytosol)
   Genes: YP_003762330.1 or YP_003764827.1

50. 3-hydroxyacyl-CoA dehydrogenase (3-oxooctadecanoyl-CoA), peroxisomal, EC 1.1.1.35
   3-Oxooctadecanoyl-CoA + H+ + NADH ⇌ (S)-3-Hydroxyoctadecanoyl-CoA + NAD+  (cytosol)
   Genes: YP_003764827.1 or YP_003766933.1 or YP_003769398.1 or YP_003769855.1

51. 3-hydroxyacyl-CoA dehydrogenase (3-oxooctadecanoyl-CoA), EC 1.1.1.35
   (S)-3-Hydroxyoctadecanoyl-CoA + NAD+ → 3-Oxooctadecanoyl-CoA + H+ + NADH  (cytosol)
   Genes: YP_003764827.1

Subsystem: Membrane Lipid Metabolism